Organism: Kluyvera genomosp. 2. Proteins placed by automatic annotation (unreviewed entries).

Sub-pathway: CMP-3-deoxy-D-manno-octulosonate from 3-deoxy-D-manno-octulosonate and CTP
Step 1 of 1: 3-deoxy-manno-octulosonate cytidylyltransferase (EC 2.7.7.38). Genes: kdsB (C8256_17125, A0A2T2XZH6)
  3-deoxy-alpha-D-manno-oct-2-ulosonate + CTP = CMP-3-deoxy-beta-D-manno-octulosonate + diphosphate [RHEA:23448]

Pathway: CMP-3-deoxy-D-manno-octulosonate biosynthesis (nucleotide-sugar biosynthesis) in Kluyvera genomosp. 2.
